Threonine biosynthesis in Methylacidimicrobium AP8

Genome GCF_903064525.1 (Verrucomicrobiota); 2 of 3 orthologous groups present.

- ThrB, Homoserine kinase (COG0083; EC 2.7.1.39): MTHMO_RS10575 (WP_202214741.1, 313 aa)
- ThrC, Threonine synthase (COG0498; EC 4.2.3.1): MTHMO_RS04915 (WP_202213787.1, 354 aa), MTHMO_RS06370 (WP_202214041.1, 422 aa)
Not found in this genome: SrkA (COG2334)
